Isopentenyl diphosphate biosynthesis via DXP pathway in Anoxybacillus kestanbolensis

Class: Isoprenoid biosynthesis. Proteins placed by automatic annotation (unreviewed entries).

Sub-pathway: isopentenyl diphosphate from 1-deoxy-D-xylulose 5-phosphate
Step 1 of 6: 1-deoxy-D-xylulose-5-phosphate reductoisomerase (EC 1.1.1.267). Genes: dxr (BO219_11695, A0A1V3FHM3)
  2-C-methyl-D-erythritol 4-phosphate + NADP(+) = 1-deoxy-D-xylulose 5-phosphate + NADPH + H(+) [RHEA:13717]
Step 2 of 6: 2-C-methyl-D-erythritol 4-phosphate cytidylyltransferase (EC 2.7.7.60). Genes: ispD (BO219_14230, A0A1V3FE10)
  2-C-methyl-D-erythritol 4-phosphate + CTP + H(+) = 4-CDP-2-C-methyl-D-erythritol + diphosphate [RHEA:13429]
Step 3 of 6: 4-(cytidine 5'-diphospho)-2-C-methyl-D-erythritol kinase (EC 2.7.1.148). Genes: ispE (BO219_02150, A0A1V3FV50)
  4-CDP-2-C-methyl-D-erythritol + ATP = 4-CDP-2-C-methyl-D-erythritol 2-phosphate + ADP + H(+) [RHEA:18437]
Step 4 of 6: 2-C-methyl-D-erythritol 2,4-cyclodiphosphate synthase (EC 4.6.1.12). Genes: ispF (BO219_14225, A0A1V3FE81)
  4-CDP-2-C-methyl-D-erythritol 2-phosphate = 2-C-methyl-D-erythritol 2,4-cyclic diphosphate + CMP [RHEA:23864]
Step 5 of 6: (E)-4-hydroxy-3-methylbut-2-enyl-diphosphate synthase (flavodoxin) (EC 1.17.7.3). Genes: ispG (BO219_06050, A0A1V3FTL8)
  (2E)-4-hydroxy-3-methylbut-2-enyl diphosphate + oxidized [flavodoxin] + H2O + 2 H(+) = 2-C-methyl-D-erythritol 2,4-cyclic diphosphate + reduced [flavodoxin] [RHEA:43604]
Step 6 of 6: 4-hydroxy-3-methylbut-2-enyl diphosphate reductase (EC 1.17.7.4). Genes: ispH (BO219_06105, A0A1V3FTM6)
  dimethylallyl diphosphate + 2 oxidized [2Fe-2S]-[ferredoxin] + H2O = (2E)-4-hydroxy-3-methylbut-2-enyl diphosphate + 2 reduced [2Fe-2S]-[ferredoxin] + 2 H(+) [RHEA:24825]
  isopentenyl diphosphate + 2 oxidized [2Fe-2S]-[ferredoxin] + H2O = (2E)-4-hydroxy-3-methylbut-2-enyl diphosphate + 2 reduced [2Fe-2S]-[ferredoxin] + 2 H(+) [RHEA:24488]
